Organism: Macrococcus bovicus. Proteins placed by automatic annotation (unreviewed entries).

Sub-pathway: isopentenyl diphosphate from 1-deoxy-D-xylulose 5-phosphate
Step 1 of 6: 1-deoxy-D-xylulose-5-phosphate reductoisomerase (EC 1.1.1.267). Genes: dxr (ERX55_07295, A0A4R6C010)
  2-C-methyl-D-erythritol 4-phosphate + NADP(+) = 1-deoxy-D-xylulose 5-phosphate + NADPH + H(+) [RHEA:13717]
Step 2 of 6: 2-C-methyl-D-erythritol 4-phosphate cytidylyltransferase (EC 2.7.7.60). Genes: ispD (ERX55_08945, A0A4R6BYL9)
  2-C-methyl-D-erythritol 4-phosphate + CTP + H(+) = 4-CDP-2-C-methyl-D-erythritol + diphosphate [RHEA:13429]
Step 3 of 6: 4-(cytidine 5'-diphospho)-2-C-methyl-D-erythritol kinase (EC 2.7.1.148). Genes: ispE (ERX55_10965, A0A4R6BVF2)
  4-CDP-2-C-methyl-D-erythritol + ATP = 4-CDP-2-C-methyl-D-erythritol 2-phosphate + ADP + H(+) [RHEA:18437]
Step 4 of 6: 2-C-methyl-D-erythritol 2,4-cyclodiphosphate synthase (EC 4.6.1.12). Genes: ispF (ERX55_08940, A0A4R6BZE3)
  4-CDP-2-C-methyl-D-erythritol 2-phosphate = 2-C-methyl-D-erythritol 2,4-cyclic diphosphate + CMP [RHEA:23864]
Step 5 of 6: (E)-4-hydroxy-3-methylbut-2-enyl-diphosphate synthase (flavodoxin) (EC 1.17.7.3). Genes: ispG (ERX55_01200, A0A4R6C2H7)
  (2E)-4-hydroxy-3-methylbut-2-enyl diphosphate + oxidized [flavodoxin] + H2O + 2 H(+) = 2-C-methyl-D-erythritol 2,4-cyclic diphosphate + reduced [flavodoxin] [RHEA:43604]
Step 6 of 6: 4-hydroxy-3-methylbut-2-enyl diphosphate reductase (EC 1.17.7.4). Genes: ispH (ERX55_01235, A0A4R6C2I1)
  isopentenyl diphosphate + 2 oxidized [2Fe-2S]-[ferredoxin] + H2O = (2E)-4-hydroxy-3-methylbut-2-enyl diphosphate + 2 reduced [2Fe-2S]-[ferredoxin] + 2 H(+) [RHEA:24488]
  dimethylallyl diphosphate + 2 oxidized [2Fe-2S]-[ferredoxin] + H2O = (2E)-4-hydroxy-3-methylbut-2-enyl diphosphate + 2 reduced [2Fe-2S]-[ferredoxin] + 2 H(+) [RHEA:24825]

Pathway: isopentenyl diphosphate biosynthesis via DXP pathway (isoprenoid biosynthesis) in Macrococcus bovicus.
